Organism: Rattus norvegicus (translated from human by orthology)

Regulation collected from pathway and interaction resources:
1. A6IUK8 regulates transcription of [this gene product] [HTRIdb; PMID 21245298]
2. E2f4 regulates transcription of [this gene product] [HTRIdb; PMID 17531812]

Target: Kcnc2
Identifier: P22462
Protein name: Voltage-gated potassium channel KCNC2